iTO977_v1.00_raven (YeastsModels): Oxidative phosphorylation
Organism: Saccharomyces cerevisiae S288C
17 reactions.

1. ATP synthase complex, mitochondrial (ATP1)
   ADP + phosphate => ATP + 3 H(+)  (mitochondrion)

2. Fumarate hydratase, mitochondrial (FUM1_2), EC 4.2.1.2
   fumarate <=> malate  (cytoplasm)

3. Malate dehydrogenase, cytoplasmic (MDH2), EC 1.1.1.37
   NAD(+) + malate <=> NADH + oxaloacetate  (cytoplasm)

4. Inorganic pyrophosphatase (IPP1), EC 3.6.1.1
   diphosphate => 2 phosphate  (cytoplasm)

5. Malate dehydrogenase, peroxisomal (MDH3), EC 1.1.1.37
   NAD(+) + malate <=> oxaloacetate + NADH  (peroxisome)

6. External NADH-ubiquinone oxidoreductase 1, mitochondrial (NDH1), EC 1.6.5.3
   NADH [cytoplasm] + ubiquinone-9 [mitochondrion] => NAD(+) [cytoplasm] + ubiquinol [mitochondrion]

7. NADH-ubiquinone oxidoreductase, mitochondrial (NDI1), EC 1.6.5.3
   NADH + ubiquinone-9 => NAD(+) + ubiquinol  (mitochondrion)

8. Malate dehydrogenase, mitochondrial (MDH1), EC 1.1.1.37
   NAD(+) + malate <=> NADH + oxaloacetate  (mitochondrion)

9. Inorganic pyrophosphatase, mitochondrial (PPA2), EC 3.6.1.1
   diphosphate => 2 phosphate  (mitochondrion)

10. Succinate dehydrogenase [ubiquinone] cytochrome b subunit, mitochondrial (SDH3_2), EC 1.3.5.1
   FADH2 + ubiquinone-9 <=> FAD + ubiquinol  (mitochondrion)

11. Formate dehydrogenase (U2_), EC 1.2.2.1
   formate [cytoplasm] + ubiquinone-9 [mitochondrion] => CO2 [cytoplasm] + 2 H(+) [extracellular] + ubiquinol [mitochondrion]

12. Cytochrome c oxidase subunit 1 (COX1), EC 1.9.3.1
   6 H(+) + 4 ferrocytochrome c + oxygen => 4 ferricytochrome c  (mitochondrion)

13. NADPH--cytochrome P450 reductase (NCP1), EC 1.6.2.4
   NADPH [cytoplasm] + 2 ferricytochrome c [mitochondrion] => NADP(+) [cytoplasm] + 2 ferrocytochrome c [mitochondrion]

14. Cytochrome b-c1 complex subunit Rieske, mitochondrial (RIP1), EC 1.10.2.2
   1.5 H(+) + 2 ferricytochrome c + ubiquinol => 2 ferrocytochrome c + ubiquinone-9  (mitochondrion)

15. Fumarate hydratase, mitochondrial (FUM1_1), EC 4.2.1.2
   fumarate <=> malate  (mitochondrion)

16. Fumarate reductase (OSM1)
   FADH2 + fumarate => FAD + succinate  (mitochondrion)

17. Succinate dehydrogenase [ubiquinone] cytochrome b subunit, mitochondrial (SDH3_1), EC 1.3.5.1
   FAD + succinate <=> FADH2 + fumarate  (mitochondrion)